Protoporphyrin-IX biosynthesis in Arabidopsis thaliana

Class: Porphyrin-containing compound metabolism. Proteins placed by automatic annotation (unreviewed entries).

Sub-pathway: 5-aminolevulinate from L-glutamyl-tRNA(Glu)
Step 2 of 2: glutamate-1-semialdehyde 2,1-aminomutase (EC 5.4.3.8). Genes: GSA1 (At5g63570, A0A1P8BGJ8)
  (S)-4-amino-5-oxopentanoate = 5-aminolevulinate [RHEA:14265]

Sub-pathway: coproporphyrinogen-III from 5-aminolevulinate
Step 3 of 4: uroporphyrinogen-III synthase (EC 4.2.1.75). Genes: HEMD (At2g26540, A0A1P8AZK1)
  hydroxymethylbilane = uroporphyrinogen III + H2O [RHEA:18965]
Step 4 of 4: uroporphyrinogen decarboxylase (EC 4.1.1.37). Genes: At2g40490 (Q94C92)
  uroporphyrinogen III + 4 H(+) = coproporphyrinogen III + 4 CO2 [RHEA:19865]

Sub-pathway: protoporphyrin-IX from protoporphyrinogen-IX
Step 1 of 1: protoporphyrinogen oxidase (EC 1.3.3.4). Genes: HEMG2 (At5g14220, A0A1P8BE27)
  protoporphyrinogen IX + 3 O2 = protoporphyrin IX + 3 H2O2 [RHEA:25576]

Not placed at a step:
Other members. Genes: At5g08280 (Q56ZT3)
